Peptidoglycan biosynthesis in Qingshengfaniella alkalisoli

Class: Cell wall biogenesis. Proteins placed by automatic annotation (unreviewed entries).

Member: D-alanine--D-alanine ligase (EC 6.3.2.4). Genes: ddl (FPZ52_07290, A0A5B8I7C1)
  2 D-alanine + ATP = D-alanyl-D-alanine + ADP + phosphate + H(+) [RHEA:11224]
Member: UDP-N-acetylmuramate dehydrogenase (EC 1.3.1.98). Genes: murB (FPZ52_13925, A0A5B8I9A0), murB (FPZ52_07295, A0A5B8J555)
  UDP-N-acetyl-alpha-D-muramate + NADP(+) = UDP-N-acetyl-3-O-(1-carboxyvinyl)-alpha-D-glucosamine + NADPH + H(+) [RHEA:12248]
Member: glutamate racemase (EC 5.1.1.3). Genes: murI (FPZ52_05855, A0A5B8IU91)
  L-glutamate = D-glutamate [RHEA:12813]
Member: UDP-N-acetylmuramoyl-L-alanine--D-glutamate ligase (EC 6.3.2.9). Genes: murD (FPZ52_07315, A0A5B8IV23)
  UDP-N-acetyl-alpha-D-muramoyl-L-alanine + D-glutamate + ATP = UDP-N-acetyl-alpha-D-muramoyl-L-alanyl-D-glutamate + ADP + phosphate + H(+) [RHEA:16429]
Member: UDP-N-acetylglucosamine 1-carboxyvinyltransferase (EC 2.5.1.7). Genes: murA (FPZ52_00460, A0A5B8J1Y7)
  phosphoenolpyruvate + UDP-N-acetyl-alpha-D-glucosamine = UDP-N-acetyl-3-O-(1-carboxyvinyl)-alpha-D-glucosamine + phosphate [RHEA:18681]
Member: UDP-N-acetylmuramate--L-alanine ligase (EC 6.3.2.8). Genes: murC (FPZ52_07300, A0A5B8IX32)
  UDP-N-acetyl-alpha-D-muramate + L-alanine + ATP = UDP-N-acetyl-alpha-D-muramoyl-L-alanine + ADP + phosphate + H(+) [RHEA:23372]
Member: UDP-N-acetylmuramoyl-L-alanyl-D-glutamate--2,6-diaminopimelate ligase (EC 6.3.2.13). Genes: murE (FPZ52_07330, A0A5B8J4J5)
  UDP-N-acetyl-alpha-D-muramoyl-L-alanyl-D-glutamate + meso-2,6-diaminopimelate + ATP = UDP-N-acetyl-alpha-D-muramoyl-L-alanyl-gamma-D-glutamyl-meso-2,6-diaminopimelate + ADP + phosphate + H(+) [RHEA:23676]
Member: peptidoglycan glycosyltransferase (EC 2.4.99.28). Genes: FPZ52_04010 (A0A5B8I8A8), rodA (FPZ52_08245, A0A5B8IVH6), FPZ52_09935 (A0A5B8IWJ5), mtgA (FPZ52_10195, A0A5B8J6I3)
  [GlcNAc-(1->4)-Mur2Ac(oyl-L-Ala-gamma-D-Glu-L-Lys-D-Ala-D-Ala)](n)-di-trans,octa-cis-undecaprenyl diphosphate + beta-D-GlcNAc-(1->4)-Mur2Ac(oyl-L-Ala-gamma-D-Glu-L-Lys-D-Ala-D-Ala)-di-trans,octa-cis-undecaprenyl diphosphate = [GlcNAc-(1->4)-Mur2Ac(oyl-L-Ala-gamma-D-Glu-L-Lys-D-Ala-D-Ala)](n+1)-di-trans,octa-cis-undecaprenyl diphosphate + di-trans,octa-cis-undecaprenyl diphosphate + H(+) [RHEA:23708]
Member: UDP-N-acetylmuramoyl-tripeptide--D-alanyl-D-alanine ligase (EC 6.3.2.10). Genes: murF (FPZ52_07325, A0A5B8I957)
  D-alanyl-D-alanine + UDP-N-acetyl-alpha-D-muramoyl-L-alanyl-gamma-D-glutamyl-meso-2,6-diaminopimelate + ATP = UDP-N-acetyl-alpha-D-muramoyl-L-alanyl-gamma-D-glutamyl-meso-2,6-diaminopimeloyl-D-alanyl-D-alanine + ADP + phosphate + H(+) [RHEA:28374]
Member: phospho-N-acetylmuramoyl-pentapeptide-transferase (EC 2.7.8.13). Genes: mraY (FPZ52_07320, A0A5B8I725)
  UDP-N-acetyl-alpha-D-muramoyl-L-alanyl-gamma-D-glutamyl-meso-2,6-diaminopimeloyl-D-alanyl-D-alanine + di-trans,octa-cis-undecaprenyl phosphate = di-trans,octa-cis-undecaprenyl diphospho-N-acetyl-alpha-D-muramoyl-L-alanyl-D-glutamyl-meso-2,6-diaminopimeloyl-D-alanyl-D-alanine + UMP [RHEA:28386]
Member: undecaprenyldiphospho-muramoylpentapeptide beta-N-acetylglucosaminyltransferase (EC 2.4.1.227). Genes: murG (FPZ52_07305, A0A5B8IT70)
  di-trans,octa-cis-undecaprenyl diphospho-N-acetyl-alpha-D-muramoyl-L-alanyl-D-glutamyl-meso-2,6-diaminopimeloyl-D-alanyl-D-alanine + UDP-N-acetyl-alpha-D-glucosamine = di-trans,octa-cis-undecaprenyl diphospho-[N-acetyl-alpha-D-glucosaminyl-(1->4)]-N-acetyl-alpha-D-muramoyl-L-alanyl-D-glutamyl-meso-2,6-diaminopimeloyl-D-alanyl-D-alanine + UDP + H(+) [RHEA:31227]
Other members. Genes: FPZ52_01050 (A0A5B8I8A4), FPZ52_17345 (A0A5B8IAE1), FPZ52_16110 (A0A5B8IB11), murJ (FPZ52_08585, A0A5B8IU25), FPZ52_04720 (A0A5B8IWR8), FPZ52_01840 (A0A5B8IX71), FPZ52_17335 (A0A5B8J0Z9)
